Organism: Ustilaginoidea virens. Proteins placed by automatic annotation (unreviewed entries).

Other members. Genes: UV8b_05616 (A0A8E5HTR2)

Pathway: xylan degradation (glycan degradation) in Ustilaginoidea virens.
